A KEGG organism pathway
Organism: Brevundimonas goettingensis (Prokaryotes > Bacteria > Alphaproteobacteria > Brevundimonas)
The steps and any description are KEGG's general ones. This genome's genes are matched to them by orthology.

## Reaction sequence 1 (genes listed for only part of it)
1) GTP => Formamidopyrimidine nucleoside triphosphate. GTP + H2O <=> Formamidopyrimidine nucleoside triphosphate (R00428, EC 3.5.4.16). Catalysed by GTP cyclohydrolase IA: folE (IFJ75_09595), folE (IFJ75_12600).
2) Formamidopyrimidine nucleoside triphosphate => 2,5-Diaminopyrimidine nucleoside triphosphate. Formamidopyrimidine nucleoside triphosphate + H2O <=> 2,5-Diaminopyrimidine nucleoside triphosphate + Formate (R05046, EC 3.5.4.16). Catalysed by GTP cyclohydrolase IA: folE.
3) 2,5-Diaminopyrimidine nucleoside triphosphate <=> 2,5-Diamino-6-(5'-triphosphoryl-3',4'-trihydroxy-2'-oxopentyl)-amino-4-oxopyrimidine (R05048, EC 3.5.4.16). Catalysed by GTP cyclohydrolase IA: folE.
4) 2,5-Diamino-6-(5'-triphosphoryl-3',4'-trihydroxy-2'-oxopentyl)-amino-4-oxopyrimidine => 7,8-Dihydroneopterin 3'-triphosphate. 7,8-Dihydroneopterin 3'-triphosphate + H2O <=> 2,5-Diamino-6-(5'-triphosphoryl-3',4'-trihydroxy-2'-oxopentyl)-amino-4-oxopyrimidine (R04639, EC 3.5.4.16). Catalysed by GTP cyclohydrolase IA: folE.
5) 7,8-Dihydroneopterin 3'-triphosphate => Dihydroneopterin phosphate. Reaction R04638. No gene is listed for this step.
6) Dihydroneopterin phosphate => 7,8-Dihydroneopterin. Reaction R04621. No gene is listed for this step.
* Alternative to steps 5-6: 7,8-Dihydroneopterin 3'-triphosphate => 7,8-Dihydroneopterin. 7,8-Dihydroneopterin 3'-triphosphate + 3 H2O <=> 7,8-Dihydroneopterin + 3 Orthophosphate (R04620, EC 3.1.3.1). Catalysed by alkaline phosphatase D: IFJ75_01455, IFJ75_11535.
7) 7,8-Dihydroneopterin => 6-(Hydroxymethyl)-7,8-dihydropterin. 7,8-Dihydroneopterin <=> Glycolaldehyde + 6-(Hydroxymethyl)-7,8-dihydropterin (R03504, EC 4.1.2.25). Catalysed by 7,8-dihydroneopterin aldolase/epimerase/oxygenase: folB (IFJ75_00370).
8) 6-(Hydroxymethyl)-7,8-dihydropterin => 6-Hydroxymethyl-7,8-dihydropterin diphosphate. ATP + 6-(Hydroxymethyl)-7,8-dihydropterin <=> AMP + 6-Hydroxymethyl-7,8-dihydropterin diphosphate (R03503, EC 2.7.6.3). Catalysed by 2-amino-4-hydroxy-6-hydroxymethyldihydropteridine diphosphokinase: folK (IFJ75_06350).
9) From the product of step 7: 6-(Hydroxymethyl)-7,8-dihydropterin => Dihydropteroate. 6-(Hydroxymethyl)-7,8-dihydropterin + 4-Aminobenzoate <=> Dihydropteroate + H2O (R03066, EC 2.5.1.15). Catalysed by dihydropteroate synthase: folP (IFJ75_00180).
10) From the product of step 8: 6-Hydroxymethyl-7,8-dihydropterin diphosphate => Dihydropteroate. 6-Hydroxymethyl-7,8-dihydropterin diphosphate + 4-Aminobenzoate <=> Diphosphate + Dihydropteroate (R03067, EC 2.5.1.15). Catalysed by dihydropteroate synthase: folP.
11) Dihydropteroate => Dihydrofolate. ATP + Dihydropteroate + L-Glutamate <=> ADP + Orthophosphate + Dihydrofolate (R02237, EC 6.3.2.12, 6.3.2.17). Catalysed by dihydrofolate synthase / folylpolyglutamate synthase: IFJ75_19175.
12) Dihydrofolate <=> Tetrahydrofolate. Tetrahydrofolate + NAD+ <=> Dihydrofolate + NADH + H+ (R00936, EC 1.5.1.3). Catalysed by dihydrofolate reductase: IFJ75_07305. Alternatively: Tetrahydrofolate + NADP+ <=> Dihydrofolate + NADPH + H+ (R00939, EC 1.5.1.3). Catalysed by dihydrofolate reductase: IFJ75_07305.

## Reaction sequence 2
1) GTP => Formamidopyrimidine nucleoside triphosphate. Reaction R00428 (folE), as in step 1 of reaction sequence 1.
2) Formamidopyrimidine nucleoside triphosphate => 2,5-Diaminopyrimidine nucleoside triphosphate. Reaction R05046 (folE), as in step 2 of reaction sequence 1.
3) 2,5-Diaminopyrimidine nucleoside triphosphate => 2,5-Diamino-6-(5'-triphosphoryl-3',4'-trihydroxy-2'-oxopentyl)-amino-4-oxopyrimidine. Reaction R05048 (folE), as in step 3 of reaction sequence 1.
4) 2,5-Diamino-6-(5'-triphosphoryl-3',4'-trihydroxy-2'-oxopentyl)-amino-4-oxopyrimidine => 7,8-Dihydroneopterin 3'-triphosphate. Reaction R04639 (folE), as in step 4 of reaction sequence 1.
5) 7,8-Dihydroneopterin 3'-triphosphate => 6-Carboxy-5,6,7,8-tetrahydropterin. 7,8-Dihydroneopterin 3'-triphosphate + H2O <=> 6-Carboxy-5,6,7,8-tetrahydropterin + Acetaldehyde + Triphosphate (R09959, EC 4.1.2.50). Catalysed by 6-pyruvoyltetrahydropterin/6-carboxytetrahydropterin synthase: IFJ75_01675.
6) 6-Carboxy-5,6,7,8-tetrahydropterin => 7-Carboxy-7-carbaguanine. 6-Carboxy-5,6,7,8-tetrahydropterin <=> 7-Carboxy-7-carbaguanine + Ammonia (R10002, EC 4.3.99.3). Catalysed by 7-carboxy-7-deazaguanine synthase: queE (IFJ75_01670).
7) 7-Carboxy-7-carbaguanine => 7-Cyano-7-carbaguanine. 2 ATP + Ammonia + 7-Carboxy-7-carbaguanine <=> 2 AMP + 2 Diphosphate + 7-Cyano-7-carbaguanine (R09978, EC 6.3.4.20). Catalysed by 7-cyano-7-deazaguanine synthase: queC (IFJ75_01665).
8) 7-Cyano-7-carbaguanine => 7-Aminomethyl-7-carbaguanine. 7-Aminomethyl-7-carbaguanine + 2 NADP+ <=> 7-Cyano-7-carbaguanine + 2 NADPH + 2 H+ (R07605, EC 1.7.1.13). Catalysed by 7-cyano-7-deazaguanine reductase: queF (IFJ75_09300).

## Reaction sequence 3
1) GTP => (8S)-3',8-Cyclo-7,8-dihydroguanosine 5'-triphosphate. GTP + S-Adenosyl-L-methionine + Reduced acceptor <=> (8S)-3',8-Cyclo-7,8-dihydroguanosine 5'-triphosphate + 5'-Deoxyadenosine + L-Methionine + Acceptor (R09394, EC 4.1.99.22). Catalysed by GTP 3',8-cyclase: moaA (IFJ75_08210), moaA (IFJ75_18070).
2) (8S)-3',8-Cyclo-7,8-dihydroguanosine 5'-triphosphate => Precursor Z. (8S)-3',8-Cyclo-7,8-dihydroguanosine 5'-triphosphate + H2O <=> Precursor Z + Diphosphate (R11372, EC 4.6.1.17). Catalysed by cyclic pyranopterin monophosphate synthase: moaC (IFJ75_18090).
3) Precursor Z => Molybdopterin. Precursor Z + 2 Thiocarboxy-[sulfur-carrier protein] <=> Molybdopterin + 2 Sulfur-carrier protein (R09395, EC 2.8.1.12). Catalysed by molybdopterin synthase catalytic subunit: IFJ75_18080.
4) Molybdopterin => Adenylated molybdopterin. ATP + Molybdopterin <=> Diphosphate + Adenylated molybdopterin (R09726, EC 2.7.7.75). Catalysed by molybdopterin adenylyltransferase: moaB (IFJ75_18085).
5) Adenylated molybdopterin => Molybdoenzyme molybdenum cofactor. Adenylated molybdopterin + Molybdate <=> Molybdoenzyme molybdenum cofactor + AMP + H2O (R09735, EC 2.10.1.1). Catalysed by molybdopterin molybdotransferase: IFJ75_18095.

## Further reactions
* GTP => 2,5-Diamino-6-(5-phospho-D-ribosylamino)pyrimidin-4(3H)-one. GTP + 4 H2O <=> Formate + 2,5-Diamino-6-(5-phospho-D-ribosylamino)pyrimidin-4(3H)-one + 2 Orthophosphate (R00425, EC 3.5.4.25). Catalysed by 3,4-dihydroxy 2-butanone 4-phosphate synthase / GTP cyclohydrolase II: ribB (IFJ75_08740).
* 7,8-Dihydroneopterin 3'-triphosphate => 6-Pyruvoyltetrahydropterin. 7,8-Dihydroneopterin 3'-triphosphate <=> 6-Pyruvoyltetrahydropterin + Triphosphate (R04286, EC 4.2.3.12). Catalysed by 6-pyruvoyltetrahydropterin/6-carboxytetrahydropterin synthase: IFJ75_01675.
* 7,8-Dihydroneopterin => 7,8-Dihydroxanthopterin. 7,8-Dihydroneopterin + Oxygen <=> 7,8-Dihydroxanthopterin + Formate + Glycolaldehyde (R11037, EC 1.13.11.81). Catalysed by 7,8-dihydroneopterin aldolase/epimerase/oxygenase: folB.
* 7,8-Dihydroneopterin <=> 7,8-Dihydromonapterin (R11073, EC 5.1.99.8). Catalysed by 7,8-dihydroneopterin aldolase/epimerase/oxygenase: folB.
* Dihydrofolate <=> Folate. Dihydrofolate + NAD+ <=> Folate + NADH + H+ (R02235, EC 1.5.1.3). Catalysed by dihydrofolate reductase: IFJ75_07305.
* Folate => Tetrahydrofolate. Tetrahydrofolate + 2 NAD+ <=> Folate + 2 NADH + 2 H+ (R00937, EC 1.5.1.3). Catalysed by dihydrofolate reductase: IFJ75_07305.
* Tetrahydrofolate <=> THF-L-glutamate. ATP + Tetrahydrofolate + L-Glutamate <=> ADP + Orthophosphate + THF-L-glutamate (R00942, EC 6.3.2.17). Catalysed by dihydrofolate synthase / folylpolyglutamate synthase: IFJ75_19175.
* Folate => Tetrahydrofolate. Tetrahydrofolate + 2 NADP+ <=> Folate + 2 NADPH + 2 H+ (R00940, EC 1.5.1.3). Catalysed by dihydrofolate reductase: IFJ75_07305.
* Dihydrofolate <=> Folate. Dihydrofolate + NADP+ <=> Folate + NADPH + H+ (R02236, EC 1.5.1.3). Catalysed by dihydrofolate reductase: IFJ75_07305.
* Tetrahydrobiopterin => 4a-Hydroxytetrahydrobiopterin. L-Phenylalanine + Tetrahydrobiopterin + Oxygen <=> L-Tyrosine + 4a-Hydroxytetrahydrobiopterin (R07211, EC 1.14.16.1). Catalysed by phenylalanine-4-hydroxylase: IFJ75_03470.
* 4a-Hydroxytetrahydrobiopterin => Dihydrobiopterin. 4a-Hydroxytetrahydrobiopterin <=> Dihydrobiopterin + H2O (R04734, EC 4.2.1.96). Catalysed by 4a-hydroxytetrahydrobiopterin dehydratase: IFJ75_14515.
* 7,8-Dihydrobiopterin => Tetrahydrobiopterin. Tetrahydrobiopterin + NADP+ <=> 7,8-Dihydrobiopterin + NADPH + H+ (R11765, EC 1.5.1.3). Catalysed by dihydrofolate reductase: IFJ75_07305.
* Chorismate => 4-Amino-4-deoxychorismate. Chorismate + L-Glutamine <=> 4-Amino-4-deoxychorismate + L-Glutamate (R01716, EC 2.6.1.85). Catalysed by para-aminobenzoate synthetase component I: IFJ75_19075.
* THF-polyglutamate <=> THF-polyglutamate. ATP + THF-polyglutamate(n) + L-Glutamate <=> ADP + Orthophosphate + THF-polyglutamate(n+1) (R04241, EC 6.3.2.17). Catalysed by dihydrofolate synthase / folylpolyglutamate synthase: IFJ75_19175.

The pathway described above: Folate biosynthesis - Brevundimonas goettingensis
KEGG pathway bgoe00790
Class: Metabolism > Metabolism of cofactors and vitamins

## Modules complete in this genome
* Tetrahydrofolate biosynthesis, GTP => THF (M00126)
* Molybdenum cofactor biosynthesis, GTP => molybdenum cofactor (M00880)
* PreQ1 biosynthesis, GTP => 7-Aminomethyl-7-deazaguanine (M00988)
